One subsystem of ecModel_batch_improved (Yeast-Species-GEMs, ec_Zygosaccharomyces_rouxii_GEM), a genome-scale metabolic model of Zygosaccharomyces rouxii: 16 reactions and 1 gene.

reaction | equation | compartment | EC | gene rule | PMID
PI 4,5-P2 phospholipase C (1-16:0, 2-16:1), cytoplasm (No1) | H2O + 1-phosphatidyl-1D-myo-inositol 4,5-bisphosphate (1-16:0, 2-16:1) + 3.2023e-07 prot_C5DWX3 => H+ + diglyceride (1-16:0, 2-16:1) + 1D-myo-inositol 1,4,5-trisphosphate | cytoplasm | - | C5DWX3_ZYGRC | -
PI 4,5-P2 phospholipase C (1-16:1, 2-16:1), cytoplasm (No1) | H2O + 1-phosphatidyl-1D-myo-inositol 4,5-bisphosphate (1-16:1, 2-16:1) + 3.2023e-07 prot_C5DWX3 => H+ + 1D-myo-inositol 1,4,5-trisphosphate + diglyceride (1-16:1, 2-16:1) | cytoplasm | - | C5DWX3_ZYGRC | -
PI 4,5-P2 phospholipase C (1-18:0, 2-16:1), cytoplasm (No1) | H2O + 1-phosphatidyl-1D-myo-inositol 4,5-bisphosphate (1-18:0, 2-16:1) + 3.2023e-07 prot_C5DWX3 => H+ + 1D-myo-inositol 1,4,5-trisphosphate + diglyceride (1-18:0, 2-16:1) | cytoplasm | - | C5DWX3_ZYGRC | -
PI 4,5-P2 phospholipase C (1-18:1, 2-16:1), cytoplasm (No1) | H2O + 1-phosphatidyl-1D-myo-inositol 4,5-bisphosphate (1-18:1, 2-16:1) + 3.2023e-07 prot_C5DWX3 => H+ + 1D-myo-inositol 1,4,5-trisphosphate + diglyceride (1-18:1, 2-16:1) | cytoplasm | - | C5DWX3_ZYGRC | -
PI 4,5-P2 phospholipase C (1-16:0, 2-18:1), cytoplasm (No1) | H2O + 1-phosphatidyl-1D-myo-inositol 4,5-bisphosphate (1-16:0, 2-18:1) + 3.2023e-07 prot_C5DWX3 => H+ + 1D-myo-inositol 1,4,5-trisphosphate + diglyceride (1-16:0, 2-18:1) | cytoplasm | - | C5DWX3_ZYGRC | -
PI 4,5-P2 phospholipase C (1-16:1, 2-18:1), cytoplasm (No1) | H2O + 1-phosphatidyl-1D-myo-inositol 4,5-bisphosphate (1-16:1, 2-18:1) + 3.2023e-07 prot_C5DWX3 => H+ + 1D-myo-inositol 1,4,5-trisphosphate + diglyceride (1-16:1, 2-18:1) | cytoplasm | - | C5DWX3_ZYGRC | -
PI 4,5-P2 phospholipase C (1-18:0, 2-18:1), cytoplasm (No1) | H2O + 1-phosphatidyl-1D-myo-inositol 4,5-bisphosphate (1-18:0, 2-18:1) + 3.2023e-07 prot_C5DWX3 => H+ + 1D-myo-inositol 1,4,5-trisphosphate + diglyceride (1-18:0, 2-18:1) | cytoplasm | - | C5DWX3_ZYGRC | -
PI 4,5-P2 phospholipase C (1-18:1, 2-18:1), cytoplasm (No1) | H2O + 1-phosphatidyl-1D-myo-inositol 4,5-bisphosphate (1-18:1, 2-18:1) + 3.2023e-07 prot_C5DWX3 => H+ + 1D-myo-inositol 1,4,5-trisphosphate + diglyceride (1-18:1, 2-18:1) | cytoplasm | - | C5DWX3_ZYGRC | -
PI 4,5-P2 phospholipase C (1-16:0, 2-16:1), nucleus (No1) | H2O [nucleus] + 1-phosphatidyl-1D-myo-inositol 4,5-bisphosphate (1-16:0, 2-16:1) [nucleus] + 3.2023e-07 prot_C5DWX3 [cytoplasm] => 1D-myo-inositol 1,4,5-trisphosphate [nucleus] + H+ [nucleus] + diglyceride (1-16:0, 2-16:1) [nucleus] | several | - | C5DWX3_ZYGRC | -
PI 4,5-P2 phospholipase C (1-16:1, 2-16:1), nucleus (No1) | H2O [nucleus] + 1-phosphatidyl-1D-myo-inositol 4,5-bisphosphate (1-16:1, 2-16:1) [nucleus] + 3.2023e-07 prot_C5DWX3 [cytoplasm] => 1D-myo-inositol 1,4,5-trisphosphate [nucleus] + H+ [nucleus] + diglyceride (1-16:1, 2-16:1) [nucleus] | several | - | C5DWX3_ZYGRC | -
PI 4,5-P2 phospholipase C (1-18:0, 2-16:1), nucleus (No1) | H2O [nucleus] + 1-phosphatidyl-1D-myo-inositol 4,5-bisphosphate (1-18:0, 2-16:1) [nucleus] + 3.2023e-07 prot_C5DWX3 [cytoplasm] => 1D-myo-inositol 1,4,5-trisphosphate [nucleus] + H+ [nucleus] + diglyceride (1-18:0, 2-16:1) [nucleus] | several | - | C5DWX3_ZYGRC | -
PI 4,5-P2 phospholipase C (1-18:1, 2-16:1), nucleus (No1) | H2O [nucleus] + 1-phosphatidyl-1D-myo-inositol 4,5-bisphosphate (1-18:1, 2-16:1) [nucleus] + 3.2023e-07 prot_C5DWX3 [cytoplasm] => 1D-myo-inositol 1,4,5-trisphosphate [nucleus] + H+ [nucleus] + diglyceride (1-18:1, 2-16:1) [nucleus] | several | - | C5DWX3_ZYGRC | -
PI 4,5-P2 phospholipase C (1-16:0, 2-18:1), nucleus (No1) | H2O [nucleus] + 1-phosphatidyl-1D-myo-inositol 4,5-bisphosphate (1-16:0, 2-18:1) [nucleus] + 3.2023e-07 prot_C5DWX3 [cytoplasm] => 1D-myo-inositol 1,4,5-trisphosphate [nucleus] + H+ [nucleus] + diglyceride (1-16:0, 2-18:1) [nucleus] | several | - | C5DWX3_ZYGRC | -
PI 4,5-P2 phospholipase C (1-16:1, 2-18:1), nucleus (No1) | H2O [nucleus] + 1-phosphatidyl-1D-myo-inositol 4,5-bisphosphate (1-16:1, 2-18:1) [nucleus] + 3.2023e-07 prot_C5DWX3 [cytoplasm] => 1D-myo-inositol 1,4,5-trisphosphate [nucleus] + H+ [nucleus] + diglyceride (1-16:1, 2-18:1) [nucleus] | several | - | C5DWX3_ZYGRC | -
PI 4,5-P2 phospholipase C (1-18:0, 2-18:1), nucleus (No1) | H2O [nucleus] + 1-phosphatidyl-1D-myo-inositol 4,5-bisphosphate (1-18:0, 2-18:1) [nucleus] + 3.2023e-07 prot_C5DWX3 [cytoplasm] => 1D-myo-inositol 1,4,5-trisphosphate [nucleus] + H+ [nucleus] + diglyceride (1-18:0, 2-18:1) [nucleus] | several | - | C5DWX3_ZYGRC | -
PI 4,5-P2 phospholipase C (1-18:1, 2-18:1), nucleus (No1) | H2O [nucleus] + 1-phosphatidyl-1D-myo-inositol 4,5-bisphosphate (1-18:1, 2-18:1) [nucleus] + 3.2023e-07 prot_C5DWX3 [cytoplasm] => 1D-myo-inositol 1,4,5-trisphosphate [nucleus] + H+ [nucleus] + diglyceride (1-18:1, 2-18:1) [nucleus] | several | - | C5DWX3_ZYGRC | -

Subsystem: AGE-RAGE signaling pathway in diabetic complications